Organism: Rattus norvegicus (translated from human by orthology)

Regulation collected from pathway and interaction resources:
Uhmk1 (Serine/threonine-protein kinase Kist) activates [this gene product] [HPRD, PhosphoSite, REACH, SIGNOR, iPTMnet; PMID 23419774]
Binding partners, no direction known: App [HINT, InnateDB; PMID 21244100, 21832049]; Ccndbp1 [HINT, IntAct; PMID 26871637, 25416956]; Cep70 [HINT, IntAct; PMID 26871637, 25416956]; Krt40 [HINT, IntAct; PMID 26871637, 25416956]; Trim27 [HINT, IntAct; PMID 26871637, 25416956]

Target: Pimreg
Identifier: F7EXP2